Organism: Avrilella dinanensis. Proteins placed by automatic annotation (unreviewed entries).

Other members. Genes: efp (CDL10_07820, A0A2M9R6H8)

Pathway: polypeptide chain elongation (protein biosynthesis) in Avrilella dinanensis.
